Thiamine metabolism - Clostridium carboxidivorans
KEGG pathway cck00730
Organism: Clostridium carboxidivorans (Prokaryotes > Bacteria > Clostridia > Clostridium)
Genes are placed on KEGG's reference pathway by orthology. The organism may not use every step.
Class: Metabolism > Metabolism of cofactors and vitamins

[Thiamine salvage pathway, HMP/HET => TMP (module M00899, complete in this genome)]
(1) 5-(2-Hydroxyethyl)-4-methylthiazole => 4-Methyl-5-(2-phosphooxyethyl)thiazole. ATP + 5-(2-Hydroxyethyl)-4-methylthiazole <=> ADP + 4-Methyl-5-(2-phosphooxyethyl)thiazole (R04448, EC 2.7.1.50). Catalysed by hydroxyethylthiazole kinase: Ccar_02860, Ccar_23520.
(2) New starting compound: 4-Amino-5-hydroxymethyl-2-methylpyrimidine => 4-Amino-2-methyl-5-(phosphooxymethyl)pyrimidine. ATP + 4-Amino-5-hydroxymethyl-2-methylpyrimidine <=> ADP + 4-Amino-2-methyl-5-(phosphooxymethyl)pyrimidine (R03471, EC 2.7.1.49). Catalysed by hydroxymethylpyrimidine/phosphomethylpyrimidine kinase: Ccar_23515.
(3) 4-Amino-2-methyl-5-(phosphooxymethyl)pyrimidine => 4-Amino-5-hydroxymethyl-2-methylpyrimidine diphosphate. ATP + 4-Amino-2-methyl-5-(phosphooxymethyl)pyrimidine <=> ADP + 4-Amino-5-hydroxymethyl-2-methylpyrimidine diphosphate (R04509, EC 2.7.4.7). Catalysed by hydroxymethylpyrimidine/phosphomethylpyrimidine kinase: Ccar_23515.
(4) 4-Amino-5-hydroxymethyl-2-methylpyrimidine diphosphate + 4-Methyl-5-(2-phosphooxyethyl)thiazole => Thiamin monophosphate. 4-Amino-5-hydroxymethyl-2-methylpyrimidine diphosphate + 4-Methyl-5-(2-phosphooxyethyl)thiazole <=> Diphosphate + Thiamin monophosphate (R03223, EC 2.5.1.3). Catalysed by thiamine-phosphate pyrophosphorylase: Ccar_01285, Ccar_23525.

[Thiamine biosynthesis, prokaryotes, AIR (+ DXP/tyrosine) => TMP/TPP (module M00127, partly present)]
(1) Sulfur-carrier protein => Adenylyl-[sulfur-carrier protein]. Sulfur-carrier protein + ATP <=> Adenylyl-[sulfur-carrier protein] + Diphosphate (R07459, EC 2.7.7.73). Catalysed by sulfur carrier protein ThiS adenylyltransferase: Ccar_01320.
(2) Adenylyl-[sulfur-carrier protein] => Thiocarboxy-[sulfur-carrier protein]. Reaction R07461. No gene is listed for this step.
(3) New starting compound: L-Tyrosine => Iminoglycine. L-Tyrosine + S-Adenosyl-L-methionine + Reduced acceptor <=> Iminoglycine + 4-Cresol + 5'-Deoxyadenosine + L-Methionine + Acceptor (R10246, EC 4.1.99.19). Catalysed by 2-iminoacetate synthase: Ccar_01330.
(4) 1-Deoxy-D-xylulose 5-phosphate + Iminoglycine + Thiocarboxy-[sulfur-carrier protein] => 2-[(2R,5Z)-2-Carboxy-4-methylthiazol-5(2H)-ylidene]ethyl phosphate. 1-Deoxy-D-xylulose 5-phosphate + Iminoglycine + Thiocarboxy-[sulfur-carrier protein] <=> 2-[(2R,5Z)-2-Carboxy-4-methylthiazol-5(2H)-ylidene]ethyl phosphate + Sulfur-carrier protein + 2 H2O (R10247, EC 2.8.1.10). Catalysed by thiazole synthase: Ccar_01325.
(5) 2-[(2R,5Z)-2-Carboxy-4-methylthiazol-5(2H)-ylidene]ethyl phosphate => 2-(2-Carboxy-4-methylthiazol-5-yl)ethyl phosphate. Reaction R09977. No gene is listed for this step.
(6) New starting compound: Aminoimidazole ribotide => 4-Amino-2-methyl-5-(phosphooxymethyl)pyrimidine. Aminoimidazole ribotide + S-Adenosyl-L-methionine <=> 4-Amino-2-methyl-5-(phosphooxymethyl)pyrimidine + 5'-Deoxyadenosine + L-Methionine + Formate + CO (R03472, EC 4.1.99.17). Catalysed by phosphomethylpyrimidine synthase: Ccar_01150.
(7) 4-Amino-2-methyl-5-(phosphooxymethyl)pyrimidine => 4-Amino-5-hydroxymethyl-2-methylpyrimidine diphosphate. Reaction R04509 (Ccar_23515), as in step 3 of module M00899.
(8) 4-Amino-5-hydroxymethyl-2-methylpyrimidine diphosphate + 2-(2-Carboxy-4-methylthiazol-5-yl)ethyl phosphate => Thiamin monophosphate. 4-Amino-5-hydroxymethyl-2-methylpyrimidine diphosphate + 2-(2-Carboxy-4-methylthiazol-5-yl)ethyl phosphate <=> Thiamin monophosphate + Diphosphate + CO2 (R10712, EC 2.5.1.3). Catalysed by thiamine-phosphate pyrophosphorylase: Ccar_01285, Ccar_23525.
(9) Thiamin monophosphate => Thiamin diphosphate. Reaction R00617. No gene is listed for this step.

[Further reactions]
- Thiamin monophosphate => Thiamine. Thiamin monophosphate + H2O <=> Thiamine + Orthophosphate (R02135, EC 3.1.3.100). Catalysed by ribosome biogenesis GTPase / thiamine phosphate phosphatase: Ccar_00625.
- Thiamine => Thiamin diphosphate. ATP + Thiamine <=> AMP + Thiamin diphosphate (R00619, EC 2.7.6.2). Catalysed by thiamine pyrophosphokinase: Ccar_00635.
- Thiamin diphosphate => Thiamin monophosphate. Thiamin diphosphate + H2O <=> Thiamin monophosphate + Orthophosphate (R00615, EC 3.6.1.15, 3.6.1.-). Catalysed by nucleoside-triphosphatase: Ccar_02330; ribosome biogenesis GTPase / thiamine phosphate phosphatase: Ccar_00625.
- Thiamin diphosphate => Thiamin triphosphate. Thiamin diphosphate + ADP <=> Thiamin triphosphate + AMP (R11319, EC 2.7.4.3). Catalysed by adenylate kinase: Ccar_19720.
- Thiamine => 4-Amino-5-hydroxymethyl-2-methylpyrimidine + 5-(2-Hydroxyethyl)-4-methylthiazole. Thiamine + H2O <=> 4-Amino-5-hydroxymethyl-2-methylpyrimidine + 5-(2-Hydroxyethyl)-4-methylthiazole + H+ (R02133, EC 3.5.99.2). Catalysed by thiaminase (transcriptional activator TenA): Ccar_02095.
- 4-Amino-5-aminomethyl-2-methylpyrimidine => 4-Amino-5-hydroxymethyl-2-methylpyrimidine. 4-Amino-5-aminomethyl-2-methylpyrimidine + H2O <=> 4-Amino-5-hydroxymethyl-2-methylpyrimidine + Ammonia (R09993, EC 3.5.99.2). Catalysed by thiaminase (transcriptional activator TenA): Ccar_02095.
- D-Glyceraldehyde 3-phosphate + Pyruvate => 1-Deoxy-D-xylulose 5-phosphate. Pyruvate + D-Glyceraldehyde 3-phosphate <=> 1-Deoxy-D-xylulose 5-phosphate + CO2 (R05636, EC 2.2.1.7). Catalysed by 1-deoxy-D-xylulose-5-phosphate synthase: Ccar_25640.
- [Enzyme]-cysteine + L-Cysteine => [Enzyme]-S-sulfanylcysteine. [Enzyme]-cysteine + L-Cysteine <=> [Enzyme]-S-sulfanylcysteine + L-Alanine (R07460, EC 2.8.1.7). Catalysed by cysteine desulfurase: Ccar_00360, Ccar_07085.

[Modules complete in this genome]
- Thiamine salvage pathway, HMP/HET => TMP (M00899)
